Organism: Candidatus Viadribacter manganicus. Proteins placed by automatic annotation (unreviewed entries).

Member: glucosamine-1-phosphate N-acetyltransferase (EC 2.3.1.157); UDP-N-acetylglucosamine diphosphorylase (EC 2.7.7.23). Genes: glmU (ATE48_17655, A0A1B1AM18)
  alpha-D-glucosamine 1-phosphate + acetyl-CoA = N-acetyl-alpha-D-glucosamine 1-phosphate + CoA + H(+) [RHEA:13725]
  N-acetyl-alpha-D-glucosamine 1-phosphate + UTP + H(+) = UDP-N-acetyl-alpha-D-glucosamine + diphosphate [RHEA:13509]
Member: UDP-3-O-(3-hydroxymyristoyl)glucosamine N-acyltransferase (EC 2.3.1.191). Genes: lpxD (ATE48_00725, A0A1B1ADB6)
  a UDP-3-O-[(3R)-3-hydroxyacyl]-alpha-D-glucosamine + a (3R)-hydroxyacyl-[ACP] = a UDP-2-N,3-O-bis[(3R)-3-hydroxyacyl]-alpha-D-glucosamine + holo-[ACP] + H(+) [RHEA:53836]

Pathway: LPS lipid A biosynthesis (bacterial outer membrane biogenesis) in Candidatus Viadribacter manganicus.
